Selenocompound metabolism - Microbacterium proteolyticum
KEGG pathway mprl00450
Organism: Microbacterium proteolyticum (Prokaryotes > Bacteria > Actinomycetota > Microbacterium)
The steps and any description are KEGG's general ones. This genome's genes are matched to them by orthology.
Only part of this genome's gene assignments is listed here.
Class: Metabolism > Metabolism of other amino acids

[Reactions]
* Selenite => Hydrogen selenide. Hydrogen selenide + 3 NADP+ + 3 H2O <=> Selenite + 3 NADPH + 5 H+ (R03596, EC 1.8.1.9). Catalysed by thioredoxin reductase (NADPH): trxB (AB0870_17920).
* Methylselenic acid => Methaneselenol. 2 NADPH + 2 H+ + Methylselenic acid <=> 2 NADP+ + 2 H2O + Methaneselenol (R09372, EC 1.8.1.9). Catalysed by thioredoxin reductase (NADPH): trxB.
